# Fructose and mannose metabolism - Microcystis protocystis
KEGG pathway mprc00051
Organism: Microcystis protocystis (Prokaryotes > Bacteria > Cyanobacteriota > Microcystis)
Projected from a reference pathway through KEGG orthologs, so not all of it need apply to this organism.
Only part of this genome's gene assignments is listed here.
Class: Metabolism > Carbohydrate metabolism

Reactions
- D-Fructose => D-Fructose 6-phosphate. ATP + D-Fructose <=> ADP + D-Fructose 6-phosphate (R00760, EC 2.7.1.4). Catalysed by fructokinase: ACQY1X_14555.
- D-Fructose 1,6-bisphosphate => D-Fructose 6-phosphate. D-Fructose 1,6-bisphosphate + H2O <=> D-Fructose 6-phosphate + Orthophosphate (R00762, EC 3.1.3.11). Catalysed by fructose-1,6-bisphosphatase I: fbp (ACQY1X_14470); fructose-1,6-bisphosphatase II / sedoheptulose-1,7-bisphosphatase: glpX (ACQY1X_09465).
- D-Fructose 1,6-bisphosphate <=> D-Glyceraldehyde 3-phosphate. D-Fructose 1,6-bisphosphate <=> Glycerone phosphate + D-Glyceraldehyde 3-phosphate (R01068, EC 4.1.2.13). Catalysed by fructose-bisphosphate aldolase, class II: fba (ACQY1X_18495).
- D-Glyceraldehyde 3-phosphate <=> Glycerone phosphate (R01015, EC 5.3.1.1). Catalysed by triosephosphate isomerase (TIM): tpiA (ACQY1X_11965).
- D-Fructose 1-phosphate <=> Glycerone phosphate + D-Glyceraldehyde (R02568, EC 4.1.2.13). Catalysed by fructose-bisphosphate aldolase, class II: fba.
